Organism: Cenchrus purpureus
Source: MapMan bin assignment (PLAZA 5.0)

Genes assigned to this bin (19):
GWHGAORA006505 GWHGAORA043359 GWHGAORA039611 GWHGAORA004624 GWHGAORA001366 GWHGAORA043360 GWHGAORA045743 GWHGAORA049297 GWHGAORA002993 GWHGAORA045769 GWHGAORA045741 GWHGAORA043364 GWHGAORA030656 GWHGAORA037955 GWHGAORA026761 GWHGAORA055085 GWHGAORA039600 GWHGAORA030640 GWHGAORA002994

MapMan bin: Protein modification > glycosylation > N-linked glycosylation > paucimannosidic N-glycan formation > beta-N-acetylhexosaminidase (HEXO)
Identifier: 18.1.1.7.1
Parent bin: Protein modification > glycosylation > N-linked glycosylation > paucimannosidic N-glycan formation
